A KEGG organism pathway
Organism: Streptococcus anginosus SA1 (Prokaryotes > Bacteria > Bacilli > Streptococcus)
Derived from the reference map by orthology, which does not show that the pathway is active here.

[Reactions]
* CDP-choline + (FucNAc4N)1 (GalNAc)2 (Glc)1 (Rib-ol)1 (P)1 (PP-Und)1 => (Cho)1 (FucNAc4N)1 (GalNAc)2 (Glc)1 (Rib-ol)1 (P)2 (PP-Und)1. CDP-choline + G13199 <=> CMP + G13200 (R12821, EC 2.7.8.-). Catalysed by lipopolysaccharide cholinephosphotransferase: DK43_00850.
* di-trans,poly-cis-Undecaprenyl diphosphate => di-trans,poly-cis-Undecaprenyl phosphate. di-trans,poly-cis-Undecaprenyl diphosphate + H2O <=> di-trans,poly-cis-Undecaprenyl phosphate + Orthophosphate (R05627, EC 3.6.1.27). Catalysed by undecaprenyl-diphosphatase: DK43_08360.
* D-Alanine + (DAG)1 (Glc)2 (GlcNAc)1 (Gro)2 (*)1 (P)2 => (Ala)1 (DAG)1 (Glc)2 (GlcNAc)1 (Gro)2 (*)1 (P)2. ATP + D-Alanine + G13185 <=> AMP + Diphosphate + G13186 (R12812, EC 6.1.1.13). Catalysed by D-alanine--poly(phosphoribitol) ligase subunit 1: DK43_00370; membrane protein involved in D-alanine export: DK43_00375; D-alanine transfer protein: DK43_00385; D-alanine--poly(phosphoribitol) ligase subunit 2: DK43_00380.
* D-Alanine + (DAG)1 (Gal)2 (Glc)1 (Gro)2 (*)1 (P)2 => (Ala)1 (DAG)1 (Gal)2 (Glc)1 (Gro)2 (*)1 (P)2. ATP + D-Alanine + G13192 <=> AMP + Diphosphate + G13193 (R12904, EC 6.1.1.13). Catalysed by D-alanine--poly(phosphoribitol) ligase subunit 1: DK43_00370; membrane protein involved in D-alanine export: DK43_00375; D-alanine transfer protein: DK43_00385; D-alanine--poly(phosphoribitol) ligase subunit 2: DK43_00380.
* UDP-N-acetyl-D-glucosamine + di-trans,poly-cis-Undecaprenyl phosphate => N-Acetyl-alpha-D-glucosaminyl-diphospho-ditrans,octacis-undecaprenol. UDP-N-acetyl-D-glucosamine + di-trans,poly-cis-Undecaprenyl phosphate <=> N-Acetyl-alpha-D-glucosaminyl-diphospho-ditrans,octacis-undecaprenol + UMP (R12859, EC 2.7.8.33). Catalysed by UDP-GlcNAc:undecaprenyl-phosphate/decaprenyl-phosphate GlcNAc-1-phosphate transferase: DK43_08350.
* D-Alanine + alpha-Glycosylated WTA => (Ala)1 (Glc)1 (GlcNAc)1 (Gro)2 (ManNAc)1 (*)1 (P)2 (PP-Und)1. ATP + D-Alanine + alpha-Glycosylated WTA <=> AMP + Diphosphate + G13180 (R12863, EC 6.1.1.13). Catalysed by D-alanine--poly(phosphoribitol) ligase subunit 1: DK43_00370; membrane protein involved in D-alanine export: DK43_00375; D-alanine transfer protein: DK43_00385; D-alanine--poly(phosphoribitol) ligase subunit 2: DK43_00380.
* D-Alanine + beta-Glycosylated WTA => (Ala)1 (Glc)1 (GlcNAc)1 (Gro)1 (ManNAc)1 (Rib-ol)2 (*)1 (P)3 (PP-Und)1. ATP + D-Alanine + beta-Glycosylated WTA <=> AMP + Diphosphate + G13171 (R12867, EC 6.1.1.13). Catalysed by D-alanine--poly(phosphoribitol) ligase subunit 1: DK43_00370; membrane protein involved in D-alanine export: DK43_00375; D-alanine transfer protein: DK43_00385; D-alanine--poly(phosphoribitol) ligase subunit 2: DK43_00380.
* D-Alanine + alpha-O-GlcNAcylated WTA => (Ala)1 (GlcNAc)2 (Gro)2 (ManNAc)1 (Rib-ol)1 (*)1 (P)3 (PP-Und)1. ATP + D-Alanine + alpha-O-GlcNAcylated WTA <=> AMP + Diphosphate + G13175 (R12871, EC 6.1.1.13). Catalysed by D-alanine--poly(phosphoribitol) ligase subunit 1: DK43_00370; membrane protein involved in D-alanine export: DK43_00375; D-alanine transfer protein: DK43_00385; D-alanine--poly(phosphoribitol) ligase subunit 2: DK43_00380.
* D-Alanine + beta-O-GlcNAcylated WTA => (Ala)1 (GlcNAc)2 (Gro)2 (ManNAc)1 (Rib-ol)1 (*)1 (P)3 (PP-Und)1. ATP + D-Alanine + beta-O-GlcNAcylated WTA <=> AMP + Diphosphate + G13177 (R12873, EC 6.1.1.13). Catalysed by D-alanine--poly(phosphoribitol) ligase subunit 1: DK43_00370; membrane protein involved in D-alanine export: DK43_00375; D-alanine transfer protein: DK43_00385; D-alanine--poly(phosphoribitol) ligase subunit 2: DK43_00380.
* D-Alanine + (GlcNAc)2 (Gro)2 (ManNAc)1 (Rib-ol)1 (*)1 (P)3 (PP-Und)1 => (Ala)1 (GlcNAc)2 (Gro)2 (ManNAc)1 (Rib-ol)1 (*)1 (P)3 (PP-Und)1. ATP + D-Alanine + G13178 <=> AMP + Diphosphate + G13179 (R12875, EC 6.1.1.13). Catalysed by D-alanine--poly(phosphoribitol) ligase subunit 1: DK43_00370; membrane protein involved in D-alanine export: DK43_00375; D-alanine transfer protein: DK43_00385; D-alanine--poly(phosphoribitol) ligase subunit 2: DK43_00380.
* Phosphatidylglycerol + Glc2-DAG => GroP-Glc2DAG. Phosphatidylglycerol + Glc2-DAG <=> 1,2-Diacyl-sn-glycerol + GroP-Glc2DAG (R12900, EC 2.7.8.20). Catalysed by lipoteichoic acid synthase: DK43_03600.
* Phosphatidylglycerol + GroP-Glc2DAG => Polyglycerolphosphate lipoteichoic acid. n Phosphatidylglycerol + GroP-Glc2DAG <=> n 1,2-Diacyl-sn-glycerol + Polyglycerolphosphate lipoteichoic acid (R12901). Catalysed by lipoteichoic acid synthase: DK43_03600.
* UDP-D-glucose + 1,2-Diacyl-sn-glycerol => alpha-Glc-DAG. UDP-D-glucose + 1,2-Diacyl-sn-glycerol <=> UDP + alpha-Glc-DAG (R12902, EC 2.4.1.337). Catalysed by 1,2-diacylglycerol 3-alpha-glucosyltransferase: DK43_06740.
* Phosphatidylglycerol + GroP-Gal-Glc-DAG => Polyglycerolphosphate lipoteichoic acid. n Phosphatidylglycerol + GroP-Gal-Glc-DAG <=> n 1,2-Diacyl-sn-glycerol + Polyglycerolphosphate lipoteichoic acid (R12813). Catalysed by lipoteichoic acid synthase: DK43_03600.

[Other genes on the map]
* DK43_00790: LytR family transcriptional regulator [K01005; EC 2.7.8.-]
* DK43_03670: LytR family transcriptional regulator [K01005; EC 2.7.8.-]
* DK43_08640: transporter [K01005; EC 2.7.8.-]

Name of this pathway: Teichoic acid biosynthesis - Streptococcus anginosus SA1
KEGG pathway sans00552
Class: Metabolism > Glycan biosynthesis and metabolism
